acyl carrier protein metabolism

Organism: Zea mays B73
Source: MaizeGDB_E2P2_B73 E2P2 pathway table (computationally predicted pathway/genome database)

Identifier: PWY-6012
Synonyms: [acp] metabolism; ACP metabolism
Pathway class: Protein Modification
Evidence in the reference record: experimental

Summary (from the reference record of this pathway):
All polyketide synthases, fatty-acid synthases and non-ribosomal peptide synthases require post-translational modification of their constituent acyl-carrier-protein (ACP) domains to become catalytically active. The inactive apo-proteins are converted into their active holo-forms by transfer of the 4'-phosphopantetheine moiety of coenzyme A to the side chain hydroxy group of a conserved serine residue in each ACP domain. The human 4'-phosphopantetheinyl transferase enzyme can activate both the ACP domain of the human cytosolic multifunctional fatty acid synthase and that associated with human mitochondria as well as peptidyl-carrier and acyl-carrier proteins from prokaryotes [PMID 12815048]. In yeast, on the other hand, three different enzymes catalyze the activation of different ACP proteins. Removal of the 4-phosphopantetheinyl moiety from holo-ACP is carried out by EC 3.1.4.14, acyl carrier protein phosphodiesterase. The enzyme from E. coli has been characterized, and found not to be essential for growth. Its physiological role of is unknown [PMID 16107329].

Steps:
1. all holo-acyl carrier proteins + H2O => 4'-phosphopantetheine + all apo-acyl carrier proteins + H+ (EC 3.1.4.14; 3.1.4.14-RXN)
   no enzyme is linked to this step in the database
   follows step 2
2. all apo-acyl carrier proteins + coenzyme A => adenosine 3',5'-bisphosphate + all holo-acyl carrier proteins + H+ (EC 2.7.8.7; HOLO-ACP-SYNTH-RXN)
   enzyme: holo-[acyl-carrier-protein] synthase, encoded by Zm00001eb000710, Zm00001eb079300, Zm00001eb165220, Zm00001eb196200, Zm00001eb425140

Genes (5): Zm00001eb000710, Zm00001eb079300, Zm00001eb165220, Zm00001eb196200, Zm00001eb425140
